O-Antigen repeat unit biosynthesis - Aeromicrobium yanjiei
KEGG pathway aef00542
Organism: Aeromicrobium yanjiei (Prokaryotes > Bacteria > Actinomycetota > Aeromicrobium)
Genes are placed on KEGG's reference pathway by orthology. The organism may not use every step.
Class: Metabolism > Glycan biosynthesis and metabolism

Genes
- GEV26_12510: undecaprenyl/decaprenyl-phosphate alpha-N-acetylglucosaminyl 1-phosphate transferase [K02851; EC 2.7.8.33, 2.7.8.35]
